Valine, leucine and isoleucine degradation - Streptomyces cadmiisoli
KEGG pathway scad00280
Organism: Streptomyces cadmiisoli (Prokaryotes > Bacteria > Actinomycetota > Streptomyces)
Genes are placed on KEGG's reference pathway by orthology. The organism may not use every step.
Class: Metabolism > Amino acid metabolism

Propanoyl-CoA metabolism, propanoyl-CoA => succinyl-CoA (module M00741, complete in this genome):
(1) Propanoyl-CoA => (S)-Methylmalonyl-CoA. ATP + Propanoyl-CoA + HCO3- <=> ADP + Orthophosphate + (S)-Methylmalonyl-CoA (R01859, EC 6.4.1.3). Catalysed by acetyl-CoA/propionyl-CoA/long-chain acyl-CoA carboxylase, biotin carboxylase, biotin carboxyl carrier protein: DN051_15810, DN051_33845; propionyl-CoA/long-chain acyl-CoA carboxylase carboxyl transferase subunit: DN051_15780, DN051_33850; acyl-CoA carboxylase epsilon subunit: DN051_15785.
(2) (S)-Methylmalonyl-CoA <=> (R)-Methylmalonyl-CoA. (R)-Methylmalonyl-CoA <=> (S)-Methylmalonyl-CoA (R02765, EC 5.1.99.1). Catalysed by methylmalonyl-CoA/ethylmalonyl-CoA epimerase: mce (DN051_13235).
(3) (R)-Methylmalonyl-CoA <=> Succinyl-CoA (R00833, EC 5.4.99.2). Catalysed by methylmalonyl-CoA mutase: DN051_13855, DN051_13860; methylmalonyl-CoA mutase, N-terminal domain: DN051_16045.

Leucine degradation, leucine => acetoacetate + acetyl-CoA (module M00036, partly present):
(1) L-Leucine <=> 4-Methyl-2-oxopentanoate. L-Leucine + 2-Oxoglutarate <=> 4-Methyl-2-oxopentanoate + L-Glutamate (R01090, EC 2.6.1.42). Catalysed by branched-chain amino acid aminotransferase: DN051_12655, DN051_30970.
(2) 4-Methyl-2-oxopentanoate + Enzyme N6-(lipoyl)lysine => [Dihydrolipoyllysine-residue (2-methylpropanoyl)transferase] S-(3-methylbutanoyl)dihydrolipoyllysine. 4-Methyl-2-oxopentanoate + Thiamin diphosphate <=> 3-Methyl-1-hydroxybutyl-ThPP + CO2 (R07601, EC 1.2.4.4). Catalysed by 2-oxoisovalerate dehydrogenase E1 component subunit alpha: pdhA (DN051_19460), pdhA (DN051_19535); 2-oxoisovalerate dehydrogenase E1 component subunit beta: DN051_19455, DN051_19530; 2-oxoisovalerate dehydrogenase E1 component: DN051_03630. Then: 3-Methyl-1-hydroxybutyl-ThPP + Enzyme N6-(lipoyl)lysine <=> [Dihydrolipoyllysine-residue (2-methylpropanoyl)transferase] S-(3-methylbutanoyl)dihydrolipoyllysine + Thiamin diphosphate (R07602, EC 1.2.4.4). Catalysed by 2-oxoisovalerate dehydrogenase E1 component subunit alpha: pdhA; 2-oxoisovalerate dehydrogenase E1 component subunit beta: DN051_19455, DN051_19530; 2-oxoisovalerate dehydrogenase E1 component: DN051_03630.
(3) [Dihydrolipoyllysine-residue (2-methylpropanoyl)transferase] S-(3-methylbutanoyl)dihydrolipoyllysine => 3-Methylbutanoyl-CoA + Enzyme N6-(dihydrolipoyl)lysine. 3-Methylbutanoyl-CoA + Enzyme N6-(dihydrolipoyl)lysine <=> CoA + [Dihydrolipoyllysine-residue (2-methylpropanoyl)transferase] S-(3-methylbutanoyl)dihydrolipoyllysine (R04097, EC 2.3.1.168). Catalysed by 2-oxoisovalerate dehydrogenase E2 component (dihydrolipoyl transacylase): DN051_19450, DN051_19525.
(4) Enzyme N6-(dihydrolipoyl)lysine => Enzyme N6-(lipoyl)lysine. Enzyme N6-(dihydrolipoyl)lysine + NAD+ <=> Enzyme N6-(lipoyl)lysine + NADH + H+ (R07618, EC 1.8.1.4). Catalysed by dihydrolipoyl dehydrogenase: lpdA (DN051_09695), lpdA (DN051_27485).
(5) From the product of step 3: 3-Methylbutanoyl-CoA => 3-Methylcrotonyl-CoA. 3-Methylbutanoyl-CoA + FAD <=> 3-Methylcrotonyl-CoA + FADH2 (R04095, EC 1.3.8.7). Catalysed by acyl-CoA dehydrogenase: DN051_01785, DN051_11000, DN051_30170, DN051_38410, DN051_41850.
(6) 3-Methylcrotonyl-CoA => 3-Methylglutaconyl-CoA. ATP + 3-Methylcrotonyl-CoA + HCO3- <=> ADP + Orthophosphate + 3-Methylglutaconyl-CoA (R04138, EC 6.4.1.4). Catalysed by 3-methylcrotonyl-CoA carboxylase alpha subunit: DN051_24685; 3-methylcrotonyl-CoA carboxylase beta subunit: DN051_24690.
(7) 3-Methylglutaconyl-CoA <=> (S)-3-Hydroxy-3-methylglutaryl-CoA. Reaction R02085. No gene is listed for this step.
(8) (S)-3-Hydroxy-3-methylglutaryl-CoA => Acetoacetate. (S)-3-Hydroxy-3-methylglutaryl-CoA <=> Acetyl-CoA + Acetoacetate (R01360, EC 4.1.3.4). Catalysed by hydroxymethylglutaryl-CoA lyase: DN051_24680.

Further reactions:
  3-Methyl-2-oxobutanoic acid + Thiamin diphosphate => 2-Methyl-1-hydroxypropyl-ThPP. 3-Methyl-2-oxobutanoic acid + Thiamin diphosphate <=> 2-Methyl-1-hydroxypropyl-ThPP + CO2 (R07599, EC 1.2.4.4). Catalysed by 2-oxoisovalerate dehydrogenase E1 component subunit alpha: pdhA; 2-oxoisovalerate dehydrogenase E1 component subunit beta: DN051_19455, DN051_19530; 2-oxoisovalerate dehydrogenase E1 component: DN051_03630.
  2-Methyl-1-hydroxypropyl-ThPP + Enzyme N6-(lipoyl)lysine <=> [Dihydrolipoyllysine-residue (2-methylpropanoyl)transferase] S-(2-methylpropanoyl)dihydrolipoyllysine + Thiamin diphosphate (R07600, EC 1.2.4.4). Catalysed by 2-oxoisovalerate dehydrogenase E1 component subunit alpha: pdhA; 2-oxoisovalerate dehydrogenase E1 component subunit beta: DN051_19455, DN051_19530; 2-oxoisovalerate dehydrogenase E1 component: DN051_03630.
  (S)-3-Methyl-2-oxopentanoic acid + Thiamin diphosphate => 2-Methyl-1-hydroxybutyl-ThPP. (S)-3-Methyl-2-oxopentanoic acid + Thiamin diphosphate <=> 2-Methyl-1-hydroxybutyl-ThPP + CO2 (R07603, EC 1.2.4.4). Catalysed by 2-oxoisovalerate dehydrogenase E1 component subunit alpha: pdhA; 2-oxoisovalerate dehydrogenase E1 component subunit beta: DN051_19455, DN051_19530; 2-oxoisovalerate dehydrogenase E1 component: DN051_03630.
  Enzyme N6-(lipoyl)lysine + 2-Methyl-1-hydroxybutyl-ThPP => [Dihydrolipoyllysine-residue (2-methylpropanoyl)transferase] S-(2-methylbutanoyl)dihydrolipoyllysine + Thiamin diphosphate. 2-Methyl-1-hydroxybutyl-ThPP + Enzyme N6-(lipoyl)lysine <=> [Dihydrolipoyllysine-residue (2-methylpropanoyl)transferase] S-(2-methylbutanoyl)dihydrolipoyllysine + Thiamin diphosphate (R07604, EC 1.2.4.4). Catalysed by 2-oxoisovalerate dehydrogenase E1 component subunit alpha: pdhA; 2-oxoisovalerate dehydrogenase E1 component subunit beta: DN051_19455, DN051_19530; 2-oxoisovalerate dehydrogenase E1 component: DN051_03630.
  [Dihydrolipoyllysine-residue (2-methylpropanoyl)transferase] S-(2-methylbutanoyl)dihydrolipoyllysine => (S)-2-Methylbutanoyl-CoA + Enzyme N6-(dihydrolipoyl)lysine. (S)-2-Methylbutanoyl-CoA + Enzyme N6-(dihydrolipoyl)lysine <=> CoA + [Dihydrolipoyllysine-residue (2-methylpropanoyl)transferase] S-(2-methylbutanoyl)dihydrolipoyllysine (R03174, EC 2.3.1.168). Catalysed by 2-oxoisovalerate dehydrogenase E2 component (dihydrolipoyl transacylase): DN051_19450, DN051_19525.
  (S)-2-Methylbutanoyl-CoA => 2-Methylbut-2-enoyl-CoA. (S)-2-Methylbutanoyl-CoA + Acceptor <=> 2-Methylbut-2-enoyl-CoA + Reduced acceptor (R03172, EC 1.3.8.5, 1.3.8.7). Catalysed by acyl-CoA dehydrogenase: DN051_01785, DN051_11000, DN051_30170, DN051_38410, DN051_41850; short-chain 2-methylacyl-CoA dehydrogenase: DN051_24675.
  2-Methylbut-2-enoyl-CoA => (2S,3S)-3-Hydroxy-2-methylbutanoyl-CoA. (2S,3S)-3-Hydroxy-2-methylbutanoyl-CoA <=> 2-Methylbut-2-enoyl-CoA + H2O (R04204, EC 4.2.1.17). Catalysed by enoyl-CoA hydratase: DN051_12960; 3-hydroxyacyl-CoA dehydrogenase / enoyl-CoA hydratase / 3-hydroxybutyryl-CoA epimerase: DN051_08650.
  (2S,3S)-3-Hydroxy-2-methylbutanoyl-CoA <=> 2-Methylacetoacetyl-CoA. (2S,3S)-3-Hydroxy-2-methylbutanoyl-CoA + NAD+ <=> 2-Methylacetoacetyl-CoA + NADH + H+ (R04203, EC 1.1.1.35). Catalysed by 3-hydroxyacyl-CoA dehydrogenase / enoyl-CoA hydratase / 3-hydroxybutyryl-CoA epimerase: DN051_08650.
  2-Methylacetoacetyl-CoA => Propanoyl-CoA + Acetyl-CoA. Propanoyl-CoA + Acetyl-CoA <=> CoA + 2-Methylacetoacetyl-CoA (R00927, EC 2.3.1.16). Catalysed by acetyl-CoA acyltransferase: DN051_01775, DN051_10795, DN051_26750, DN051_28310, DN051_32200.
  Acetyl-CoA <=> Acetoacetyl-CoA. 2 Acetyl-CoA <=> CoA + Acetoacetyl-CoA (R00238, EC 2.3.1.16, 2.3.1.9). Catalysed by acetyl-CoA C-acetyltransferase: DN051_26750, DN051_28310, DN051_08210, DN051_08655, DN051_13230, DN051_23215, DN051_34345; acetyl-CoA acyltransferase: DN051_01775, DN051_10795, DN051_26750, DN051_28310, DN051_32200.
  [Dihydrolipoyllysine-residue (2-methylpropanoyl)transferase] S-(2-methylpropanoyl)dihydrolipoyllysine => 2-Methylpropanoyl-CoA + Enzyme N6-(dihydrolipoyl)lysine. 2-Methylpropanoyl-CoA + Enzyme N6-(dihydrolipoyl)lysine <=> CoA + [Dihydrolipoyllysine-residue (2-methylpropanoyl)transferase] S-(2-methylpropanoyl)dihydrolipoyllysine (R02662, EC 2.3.1.168). Catalysed by 2-oxoisovalerate dehydrogenase E2 component (dihydrolipoyl transacylase): DN051_19450, DN051_19525.
  2-Methylpropanoyl-CoA => 2-Methylprop-2-enoyl-CoA. 2-Methylpropanoyl-CoA + Acceptor <=> 2-Methylprop-2-enoyl-CoA + Reduced acceptor (R02661, EC 1.3.8.5, 1.3.8.7). Catalysed by acyl-CoA dehydrogenase: DN051_01785, DN051_11000, DN051_30170, DN051_38410, DN051_41850; short-chain 2-methylacyl-CoA dehydrogenase: DN051_24675.
  2-Methylprop-2-enoyl-CoA => (S)-3-Hydroxyisobutyryl-CoA. 2-Methylprop-2-enoyl-CoA + H2O <=> (S)-3-Hydroxyisobutyryl-CoA (R04224, EC 4.2.1.17). Catalysed by enoyl-CoA hydratase: DN051_12960; 3-hydroxyacyl-CoA dehydrogenase / enoyl-CoA hydratase / 3-hydroxybutyryl-CoA epimerase: DN051_08650.
  (S)-3-Hydroxyisobutyrate <=> (S)-Methylmalonate semialdehyde. (S)-3-Hydroxyisobutyrate + NAD+ <=> (S)-Methylmalonate semialdehyde + NADH + H+ (R05066, EC 1.1.1.31). Catalysed by 3-hydroxyisobutyrate dehydrogenase: DN051_34240.
  (S)-Methylmalonate semialdehyde => Methylmalonate. (S)-Methylmalonate semialdehyde + NAD+ + H2O <=> Methylmalonate + NADH + H+ (R03869, EC 1.2.1.3). Catalysed by aldehyde dehydrogenase (NAD+): DN051_15850, DN051_18250, DN051_26795, DN051_30085, DN051_36510.
  Methylmalonate => (R)-Methylmalonyl-CoA. Methylmalonate + CoA + ATP <=> (R)-Methylmalonyl-CoA + AMP + Diphosphate (R03383, EC 6.2.1.-). Catalysed by malonyl-CoA/methylmalonyl-CoA synthetase: DN051_26230.
  3-Methylcrotonyl-CoA <=> 3-Hydroxyisovaleryl-CoA. 3-Hydroxyisovaleryl-CoA <=> 3-Methylcrotonyl-CoA + H2O (R04137, EC 4.2.1.17). Catalysed by enoyl-CoA hydratase: DN051_12960; 3-hydroxyacyl-CoA dehydrogenase / enoyl-CoA hydratase / 3-hydroxybutyryl-CoA epimerase: DN051_08650.
  Acetoacetate <=> Acetoacetyl-CoA. Succinyl-CoA + Acetoacetate <=> Succinate + Acetoacetyl-CoA (R00410, EC 2.8.3.5). Catalysed by 3-oxoacid CoA-transferase subunit A: DN051_01890, DN051_08770, DN051_43525; 3-oxoacid CoA-transferase subunit B: DN051_01885, DN051_08775, DN051_43530.
  Acetoacetate => Acetoacetyl-CoA. ATP + Acetoacetate + CoA <=> AMP + Diphosphate + Acetoacetyl-CoA (R01357, EC 6.2.1.16). Catalysed by acetoacetyl-CoA synthetase: DN051_31800.
  L-Valine <=> 3-Methyl-2-oxobutanoic acid. L-Valine + 2-Oxoglutarate <=> 3-Methyl-2-oxobutanoic acid + L-Glutamate (R01214, EC 2.6.1.42). Catalysed by branched-chain amino acid aminotransferase: DN051_12655, DN051_30970.
  L-Valine <=> 3-Methyl-2-oxobutanoic acid. L-Valine + H2O + NAD+ <=> 3-Methyl-2-oxobutanoic acid + Ammonia + NADH + H+ (R01434, EC 1.4.1.23). Catalysed by valine dehydrogenase (NAD+): DN051_20830.
  2-Methyl-3-oxopropanoate => Propanoyl-CoA. 2-Methyl-3-oxopropanoate + CoA + NAD+ <=> Propanoyl-CoA + CO2 + NADH + H+ (R00922, EC 1.2.1.27). Catalysed by malonate-semialdehyde dehydrogenase (acetylating) / methylmalonate-semialdehyde dehydrogenase: mmsA (DN051_24905).
  L-Isoleucine <=> (S)-3-Methyl-2-oxopentanoic acid. L-Isoleucine + 2-Oxoglutarate <=> (S)-3-Methyl-2-oxopentanoic acid + L-Glutamate (R02199, EC 2.6.1.42). Catalysed by branched-chain amino acid aminotransferase: DN051_12655, DN051_30970.
  L-3-Aminoisobutanoate <=> (S)-Methylmalonate semialdehyde. L-3-Aminoisobutanoate + 2-Oxoglutarate <=> (S)-Methylmalonate semialdehyde + L-Glutamate (R04188, EC 2.6.1.22). Catalysed by 4-aminobutyrate aminotransferase / (S)-3-amino-2-methylpropionate transaminase / 5-aminovalerate transaminase: gabT (DN051_11995).

Other genes on the map:
  DN051_05350: NAD(P)-dependent oxidoreductase

Modules complete in this genome:
  Propanoyl-CoA metabolism, propanoyl-CoA => succinyl-CoA (M00741)
